Dimethylallyl diphosphate biosynthesis in Nocardia mangyaensis

Class: Isoprenoid biosynthesis. Proteins placed by automatic annotation (unreviewed entries).

Sub-pathway: dimethylallyl diphosphate from (2E)-4-hydroxy-3-methylbutenyl diphosphate
Step 1 of 1: 4-hydroxy-3-methylbut-2-enyl diphosphate reductase (EC 1.17.7.4). Genes: ispH (BOX37_25720, A0A1J0VXM5)
  isopentenyl diphosphate + 2 oxidized [2Fe-2S]-[ferredoxin] + H2O = (2E)-4-hydroxy-3-methylbut-2-enyl diphosphate + 2 reduced [2Fe-2S]-[ferredoxin] + 2 H(+) [RHEA:24488]
  dimethylallyl diphosphate + 2 oxidized [2Fe-2S]-[ferredoxin] + H2O = (2E)-4-hydroxy-3-methylbut-2-enyl diphosphate + 2 reduced [2Fe-2S]-[ferredoxin] + 2 H(+) [RHEA:24825]

Sub-pathway: dimethylallyl diphosphate from isopentenyl diphosphate
Step 1 of 1: isopentenyl-diphosphate Delta-isomerase (EC 5.3.3.2). Genes: idi (BOX37_10180, A0A1J0VQH2)
  isopentenyl diphosphate = dimethylallyl diphosphate [RHEA:23284]
